Organism: Arabidopsis thaliana
Source: PlantRegMap
Method: promoter motif matches that lie in conserved elements or pass the FunTFBS conservation filter

Targets with a functional binding site (FunTFBS) (30):
AGL79, AT1G01240, AT1G33290, AT1G55960, AT1G78890, AT3G05100, AT3G17770, AT3G29050, AT3G29240, AT4G01310, AT4G09040, AT4G10080, AT4G17740, AT4G26485, AT4G27450, AT4G30680, AT4G30690, AT4G33666, AT4G35750, AT5G10700, AT5G10710, AT5G24490, AT5G61590, ATB' DELTA, ATSTE24,
ERF2, GRXS13, LQY1, LRS1, PUP2

Targets with a motif in a conserved element (194):
ACHT4, ACHT5, AFB5, AK-LYS1, ARF16, AT1G09460, AT1G10740, AT1G11300, AT1G11380, AT1G12250, AT1G13010, AT1G16450, AT1G18485, AT1G19660, AT1G21500, AT1G24040, AT1G24050, AT1G26800, AT1G26930, AT1G27690, AT1G36350, AT1G45230, AT1G48570, AT1G49180, AT1G49980,
AT1G51400, AT1G56700, AT1G60000, AT1G64510, AT1G65090, AT1G65230, AT1G68620, AT1G71970, AT1G77145, AT1G77500, AT1G78820, AT1G78830, AT1G79240, AT1G79529, AT2G05160, AT2G21350, AT2G22280, AT2G24380, AT2G24390, AT2G24550, AT2G25400, AT2G26500, AT2G34000, AT2G36600, AT2G37140,
AT2G41600, AT2G41610, AT2G42190, AT2G42970, AT2G42975, AT2G45020, AT2G45810, AT2G46787, AT3G02650, AT3G04525, AT3G05900, AT3G06070, AT3G07030, AT3G07273, AT3G07310, AT3G07540, AT3G08740, AT3G09580, AT3G10035, AT3G12345, AT3G15770, AT3G20650, AT3G20655, AT3G21460, AT3G23080,
AT3G23700, AT3G24518, AT3G25460, AT3G26720, AT3G26890, AT3G49460, AT3G49796, AT3G54210, AT3G56750, AT3G59110, AT3G59350, AT3G62010, AT3G62950, AT4G10270, AT4G14490, AT4G14500, AT4G18950, AT4G26555, AT4G28230, AT4G31070, AT4G31075, AT4G31080, AT4G31260, AT4G31265, AT4G31510,
AT4G32265, AT4G32270, AT4G34035, AT4G34560, AT4G39040, AT4G39865, AT4G39870, AT5G02160, AT5G03775, AT5G04810, AT5G05900, AT5G10235, AT5G13980, AT5G18630, AT5G21222, AT5G27390, AT5G27400, AT5G27410, AT5G33300, AT5G41109, AT5G47900, AT5G48590, AT5G49840, AT5G54540, AT5G55970,
AT5G58330, AT5G58340, AT5G63480, AT5G65015, AT5G65207, ATCG00920, ATCG01210, ATERDJ2B, BBX15, BT2, CAO, CHR17, CJD1, CLC-A, CRR1, CRR22, CRSH, DEG2, EID1, EMB3137, EXO84B, FBS2, Fes1C, FPS1, GH9B13,
GHS1, HDG11, INT4, J8, MEE14, MYBL2, NACA2, NF-YC1, NF-YC4, NRP1, PAM68, PCME, PDE312, PDF1.4, PHYLLO, PLIM2a, PMT6, PnsB3, PnsB4, PORA, PPD6, PSAD-1, PSAL, PSAN, PSBTN,
PSBY, PSRP2, PSRP3/1, PTAC3, PYRD, RAV1, RBL, RFC3, RPL3P, RPN12a, RTL1, SCO1, STY17, TBL36, THA2, Tic22-III, TOM3, XK-2, ZAR1

Regulon: AT1G74840 targets
Family: MYB_related
Product: Homeodomain-like superfamily protein
